One subsystem of 2490856.3 (emmamglass/ProbioticsAndWomensHealth), a genome-scale metabolic model of Paenibacillus oralis: 19 reactions and 38 genes.
The model file names no subsystems; reactions are grouped by the subsystem or pathway that their identifiers have in BiGG, VMH, KEGG or MetaCyc, so a group may be only a fragment of its pathway.
The model names genes by KEGG entries, such as pxl:BS614_22245. These are probably homologs, not this organism's own genes.

1. 2-Oxosuccinamate amidohydrolase, EC 3.5.1.-, 3.5.1.3
   2-Oxosuccinamate + H2O <-> Oxaloacetate + NH3  (cytosol)
   Genes: pxl:BS614_22245 or cthm:CFE_0449 or far:ABE41_008280

2. 2-oxoglutarate-glutamate aminotransferase, EC 2.6.1.1
   L-Aspartate + 2-Oxoglutarate <-> L-Glutamate + Oxaloacetate  (cytosol)
   Genes: stea:C0679_15185 or tphg:FUT81_09625

3. Glucosamine--Fructose-6-Phosphate Aminotransferase (Isomerizing), EC 2.6.1.16
   L-Glutamine + D-fructose-6-phosphate <-> D-Glucosamine phosphate + L-Glutamate  (cytosol)
   Genes: plut:EI981_02370 or pfm:Pyrfu_0977 or plen:EIM92_07570

4. GOGAT, EC 1.4.1.13
   NADP + 2 L-Glutamate <-> NADPH + 2-Oxoglutarate + L-Glutamine + H+  (cytosol)
   Genes: pxl:BS614_21160 or pste:PSTEL_05975

5. 2-Oxoglutaramate amidohydrolase, EC 3.5.1.-, 3.5.1.111, 3.5.1.3
   2-Oxoglutaramate + H2O <-> NH3 + 2-Oxoglutarate  (cytosol)
   Genes: pxl:BS614_22245 or cthm:CFE_0449 or far:ABE41_008280

6. Glutamate Dehydrogenase 2, EC 1.4.1.3, 1.4.1.4
   H2O + NADP + L-Glutamate <-> NADPH + NH3 + 2-Oxoglutarate + H+  (cytosol)
   Genes: pxl:BS614_21160 or plut:EI981_26965 or pste:PSTEL_05975

7. L-Glutamate:NAD+ oxidoreductase (deaminating), EC 1.4.1.2, 1.4.1.3, 1.4.1.4
   H2O + NAD + L-Glutamate <-> NADH + NH3 + 2-Oxoglutarate + H+  (cytosol)
   Genes: pswu:SY83_02415

8. AS, EC 6.3.5.4
   H2O + ATP + L-Aspartate + L-Glutamine -> L-Asparagine + PPi + AMP + L-Glutamate + 2 H+  (cytosol)
   Genes: plut:EI981_23355 or hau:Haur_3359

9. (S)-1-Pyrroline-5-Carboxylate:Nadp+ Oxidoreductase, EC 1.5.1.12
   1-Pyrroline-5-carboxylate + 2 H2O + NADP <-> NADPH + L-Glutamate + H+  (cytosol)
   Genes: nfl:COO91_01507 or pbv:AR543_07865

10. 1-Pyrroline-5-Carboxylate Dehydrogenase, EC 1.5.1.12
   2 H2O + NAD + 1-Pyrroline-5-carboxylate <-> NADH + L-Glutamate + H+  (cytosol)
   Genes: nfl:COO91_01507 or pbv:AR543_07865

11. Glutamate-Ammonia Ligase, EC 6.3.1.2
   ATP + NH3 + L-Glutamate -> ADP + Phosphate + L-Glutamine + H+  (cytosol)
   Genes: plut:EI981_20875 or plut:EI981_11235

12. GLUN, EC 3.5.1.2, 3.5.1.38, 6.3.5.4
   H2O + L-Glutamine -> NH3 + L-Glutamate  (cytosol)
   Genes: haxi:HAALTHF_04080n or pbk:Back11_63590 or brq:CIT40_12385 or plen:EIM92_12720 or plut:EI981_08740 or hht:F506_08165 or pyg:AWM70_06145 or osp:Odosp_0945

13. ASNN, EC 3.5.1.1, 3.5.1.38
   H2O + L-Asparagine -> NH3 + L-Aspartate  (cytosol)
   Genes: pmn:PMN2A_0222 or csn:Cyast_2018 or pyg:AWM70_09645 or hht:F506_08165 or lec:LGMK_02530

14. L-Aspartate ammonia-lyase, EC 3.5.1.38, 4.3.1.1
   L-Aspartate <-> NH3 + Fumarate  (cytosol)
   Genes: nev:NTE_00759 or paeq:R50912_06600

15. 2-(Nomega-L-arginino)succinate arginine-lyase (fumarate-forming), EC 4.3.2.1
   L-Argininosuccinate <-> L-Arginine + Fumarate  (cytosol)
   Genes: plen:EIM92_06705 or cbol:CGC65_22565

16. L-ASPARTATE-OXIDASE-RXN, EC 1.4.3.16, 1.4.3.2
   H2O + O2 + L-Aspartate -> NH3 + H2O2 + Oxaloacetate  (cytosol)
   Genes: plen:EIM92_04360

17. ARGSS, EC 6.3.4.5
   ATP + L-Aspartate + Citrulline -> PPi + AMP + 2 H+ + L-Argininosuccinate  (cytosol)
   Genes: plut:EI981_26135

18. L-Alanine:NAD+ oxidoreductase (deaminating), EC 1.4.1.1
   H2O + NAD + L-Alanine <-> NADH + NH3 + Pyruvate + H+  (cytosol)
   Genes: pow:IJ21_33030

19. Alanine--Glyoxylate Aminotransferase, EC 2.6.1.44
   L-Alanine + Glyoxalate <-> Pyruvate + Glycine  (cytosol)
   Genes: plen:EIM92_00870

Subsystem: Alanine, aspartate and glutamate metabolism